Folate biosynthesis in unclassified Clostridiales Family XIII. Incertae Sedis (metagenomic species pangenome msp_0793)
Subsystem of Gut microbiome atlas model msp_0793, a genome-scale metabolic model of unclassified Clostridiales Family XIII. Incertae Sedis (metagenomic species pangenome msp_0793). It holds 7 reactions.
The model file names no subsystems; reactions are grouped by the subsystem or pathway that their identifiers have in BiGG, VMH, KEGG or MetaCyc, so a group may be only a fragment of its pathway.

- ATP + L-Glutamate + Tetrahydrofolate -> ADP + Phosphate + H+ + THF-L-glutamate in the cytosol. Tetrahydrofolate:L-glutamate gamma-ligase (ADP-forming) (EC 6.3.2.17), no gene assigned.
- ABEE + 6-hydroxymethyl dihydropterin -> H2O + Dihydropteroate in the cytosol. 2-Amino-4-hydroxy-6-hydroxymethyl-7,8-dihydropteridine:4- (EC 2.5.1.15), no gene assigned.
- ATP + L-Glutamate + Dihydropteroate -> ADP + Phosphate + H+ + Dihydrofolate in the cytosol. 7,8-dihydropteroate:L-glutamate ligase (ADP-forming) (EC 6.3.2.12, 6.3.2.17), no gene assigned.
- ATP + 6-hydroxymethyl dihydropterin -> AMP + 2-Amino-4-hydroxy-6-hydroxymethyl-7-8-dihydropteridinediphosphate in the cytosol. ATP:2-amino-4-hydroxy-6-hydroxymethyl-7,8-dihydropteridine (EC 2.7.6.3), no gene assigned.
- ABEE + 2-Amino-4-hydroxy-6-hydroxymethyl-7-8-dihydropteridinediphosphate -> PPi + Dihydropteroate in the cytosol. 2-Amino-4-hydroxy-6-hydroxymethyl-7,8-dihydropteridine- (EC 2.5.1.15), no gene assigned.
- 7,8-Dihydroneopterin 3'-triphosphate <-> H+ + Triphosphate + 6-Pyruvoyltetrahydropterin in the cytosol. 2-Amino-4-hydroxy-6-(erythro-1,2,3-trihydroxypropyl) (EC 4.2.3.12), no gene assigned.
- 3 H2O + 7,8-Dihydroneopterin 3'-triphosphate -> 3 Phosphate + 3 H+ + Dihydroneopterin in the cytosol. 2-Amino-4-hydroxy-6-(erythro-1,2,3-trihydroxypropyl) (EC 3.1.3.1), no gene assigned.